Gluconeogenesis in Chloroflexus aggregans DSM 9485

Genome GCF_000021945.1 (Chloroflexota); 3 of 6 orthologous groups present.

- PpsA, Phosphoenolpyruvate synthase/pyruvate phosphate dikinase (COG0574; EC 2.7.9.1;EC 2.7.9.2): CAGG_RS18790 (WP_015942458.1, 876 aa)
- PckG, Phosphoenolpyruvate carboxykinase, GTP-dependent (COG1274; EC 4.1.1.32): CAGG_RS15240 (WP_269543790.1, 633 aa)
- SuhB, Archaeal fructose-1,6-bisphosphatase (COG0483; EC 3.1.3.11): CAGG_RS02770 (WP_012615868.1, 257 aa), CAGG_RS12870 (WP_015941313.1, 260 aa), CAGG_RS18435 (WP_015942388.1, 272 aa)
Not found in this genome: PckA (COG1866), Fbp (COG0158), FbpC (COG3855)
